Inositol phosphate metabolism in Sphingosinicella microcystinivorans B9
Subsystem of AGORA2 Sphingosinicella microcystinivorans B9, a genome-scale metabolic model of Sphingosinicella microcystinivorans B9, version 2.01. It holds 4 reactions and 2 genes.

1. Myo-inositol-1-phosphate isomerase (MI1PI), EC 5.5.1.4
   1D-myo-inositol 1-phosphate(2-) ⇌ D-Glucose 6-phosphate  (cytosol)
   Genes: Sphingosinicella_microcystinivorans_B9__.RAST.CDS.2578

2. Myo-Inositol 1-Phosphatase (MI1PP), EC 3.1.3.25
   H2O + 1D-myo-inositol 1-phosphate(2-) → myo-inositol + phosphate  (cytosol)
   Genes: Sphingosinicella_microcystinivorans_B9__.RAST.CDS.2553

3. Myo-Inositol 3-Phosphatase (MI3PP), EC 3.1.3.25
   H2O + 1D-myo-inositol 3-phosphate(2-) → myo-inositol + phosphate  (cytosol)
   Genes: Sphingosinicella_microcystinivorans_B9__.RAST.CDS.2553

4. Myo-Inositol 4-Phosphatase (MI4PP), EC 3.1.3.25
   H2O + 1D-myo-inositol 4-phosphate(2-) → myo-inositol + phosphate  (cytosol)
   Genes: Sphingosinicella_microcystinivorans_B9__.RAST.CDS.2553